# Tyrosine metabolism - Rheinheimera sp. D18
KEGG pathway rhh00350
Organism: Rheinheimera sp. D18 (Prokaryotes > Bacteria > other Gammaproteobacteria > Rheinheimera)
Derived from the reference map by orthology, which does not show that the pathway is active here.
Class: Metabolism > Amino acid metabolism

Tyrosine degradation, tyrosine => homogentisate (module M00044, partly present)
Step 1: L-Tyrosine <=> 3-(4-Hydroxyphenyl)pyruvate. L-Tyrosine + 2-Oxoglutarate <=> 3-(4-Hydroxyphenyl)pyruvate + L-Glutamate (R00734, EC 2.6.1.1, 2.6.1.9). Catalysed by aspartate aminotransferase: E0Z06_10635; histidinol-phosphate aminotransferase: E0Z06_05535.
Step 2: 3-(4-Hydroxyphenyl)pyruvate => Homogentisate. 3-(4-Hydroxyphenyl)pyruvate + Oxygen <=> Homogentisate + CO2 (R02521, EC 1.13.11.27). Catalysed by 4-hydroxyphenylpyruvate dioxygenase: hppD (E0Z06_05190).
Step 3: Homogentisate => 4-Maleylacetoacetate. Homogentisate + Oxygen <=> 4-Maleylacetoacetate (R02519, EC 1.13.11.5). Catalysed by homogentisate 1,2-dioxygenase: E0Z06_05195.
Step 4: 4-Maleylacetoacetate <=> 4-Fumarylacetoacetate (R03181, EC 5.2.1.2). Catalysed by maleylacetoacetate isomerase: maiA (E0Z06_05205).
Step 5: 4-Fumarylacetoacetate => Acetoacetate + Fumarate. Acetoacetate + Fumarate <=> 4-Fumarylacetoacetate + H2O (R01364, EC 3.7.1.2). Catalysed by fumarylacetoacetate (FAA) hydrolase: E0Z06_05200.

Further reactions
* Succinate semialdehyde => Succinate. Succinate semialdehyde + NAD+ + H2O <=> Succinate + NADH + H+ (R00713, EC 1.2.1.16). Catalysed by succinate-semialdehyde dehydrogenase / glutarate-semialdehyde dehydrogenase: E0Z06_13425.
* Succinate semialdehyde => Succinate. Succinate semialdehyde + NADP+ + H2O <=> Succinate + NADPH + H+ (R00714, EC 1.2.1.16, 1.2.1.79). Catalysed by succinate-semialdehyde dehydrogenase / glutarate-semialdehyde dehydrogenase: E0Z06_13425.
* 3,4-Dihydroxyphenylethyleneglycol <=> 3,4-Dihydroxymandelaldehyde. 3,4-Dihydroxyphenylethyleneglycol + NAD+ <=> 3,4-Dihydroxymandelaldehyde + NADH + H+ (R04880, EC 1.1.1.1). Catalysed by S-(hydroxymethyl)glutathione dehydrogenase / alcohol dehydrogenase: E0Z06_06450.
